Lipoprotein biosynthesis (N-acyl transfer) in Owenweeksia hongkongensis DSM 17368

Class: Protein modification. Proteins placed by automatic annotation (unreviewed entries).

Member: apolipoprotein N-acyltransferase (EC 2.3.1.269). Genes: lnt (Oweho_1636, G8QZY4)
  N-terminal S-1,2-diacyl-sn-glyceryl-L-cysteinyl-[lipoprotein] + a glycerophospholipid = N-acyl-S-1,2-diacyl-sn-glyceryl-L-cysteinyl-[lipoprotein] + a 2-acyl-sn-glycero-3-phospholipid + H(+) [RHEA:48228]
